# Glutathione metabolism - Xiamenia xianingshaonis
KEGG pathway ebz00480
Organism: Xiamenia xianingshaonis (Prokaryotes > Bacteria > Actinomycetota > Xiamenia)
Derived from the reference map by orthology, which does not show that the pathway is active here.
Class: Metabolism > Metabolism of other amino acids

## Reactions
* Glutathione => Glutathione disulfide. Hydrogen peroxide + 2 Glutathione <=> Glutathione disulfide + 2 H2O (R00274, EC 1.11.1.9). Catalysed by glutathione peroxidase: J7S26_07965.
* NADP+ => NADPH. Isocitrate + NADP+ <=> 2-Oxoglutarate + CO2 + NADPH + H+ (R00267, EC 1.1.1.42). Catalysed by isocitrate dehydrogenase: J7S26_04490.
